Phenylacetate degradation in Agrobacterium oryzihabitans

Class: Aromatic compound metabolism. Proteins placed by automatic annotation (unreviewed entries).

Member: phenylacetate--CoA ligase (EC 6.2.1.30). Genes: paaF (G3A56_21915, A0A7L5BQH9)
  2-phenylacetate + ATP + CoA = phenylacetyl-CoA + AMP + diphosphate [RHEA:20956]
